Organism: Pseudooceanicola algae Lw-13e, genome GCF_003590145.2 (Alphaproteobacteria); 6 of 8 orthologous groups of one pathway present.

- Zwf, Glucose-6-phosphate dehydrogenase (COG0364; EC 1.1.1.49): PSAL_RS05120 (WP_119840179.1, 483 aa)
- Pgl, 6-phosphogluconolactonase (COG0363; EC 3.1.1.31): PSAL_RS05115 (WP_119840178.1, 223 aa)
- Rpe, Ribulose-5-phosphate 3-epimerase (COG0036; EC 5.1.3.1): PSAL_RS15070 (WP_119839382.1, 229 aa)
- RpiA, Ribose 5-phosphate isomerase A (COG0120; EC 5.3.1.6): PSAL_RS01175 (WP_119840593.1, 277 aa)
- TktA, Transketolase (COG0021; EC 2.2.1.1): PSAL_RS05510 (WP_119839580.1, 671 aa)
- TalB, Transaldolase (COG0176; EC 2.2.1.2): PSAL_RS00605 (WP_119839108.1, 217 aa)
Not found in this genome: Gnd (COG0362), RpiB (COG0698)

Pathway or system: Pentose phosphate pathway.
